Non-phosphorylated Entner-Doudoroff pathway in Brooklawnia sp. SH051

Genome GCF_030297015.1 (Actinomycetota); 5 of 11 orthologous groups present.

- Gdh, Glucose 1-dehydrogenase (COG1063; EC 1.1.1.47): QUE25_RS06740 (WP_286268370.1, 340 aa), QUE25_RS09005 (WP_286264193.1, 354 aa), QUE25_RS09625 (WP_286264434.1, 155 aa), QUE25_RS10445 (WP_286264746.1, 335 aa), QUE25_RS12070 (WP_286265325.1, 351 aa), QUE25_RS12250 (WP_286265410.1, 346 aa)
- Gnl, Gluconolactonase (COG3386; EC 3.1.1.17): QUE25_RS09335 (WP_286264326.1, 300 aa), QUE25_RS11805 (WP_286265223.1, 289 aa), QUE25_RS14630 (WP_286266298.1, 309 aa)
- GntF, Gluconate kinase (COG1070; EC 2.7.1.12): QUE25_RS02355 (WP_286267203.1, 506 aa), QUE25_RS06010 (WP_286268238.1, 533 aa), QUE25_RS13650 (WP_286265917.1, 444 aa)
- Gad, Gluconate dehydratase (COG4948; EC 4.2.1.39): QUE25_RS03015 (WP_286267440.1, 404 aa), QUE25_RS03325 (WP_286267552.1, 363 aa), QUE25_RS06870 (WP_286268394.1, 396 aa), QUE25_RS10595 (WP_286264789.1, 324 aa), QUE25_RS14245 (WP_286266148.1, 439 aa)
- GarK, Glycerate 2-kinase (COG1929; EC 2.7.1.165): QUE25_RS02625 (WP_286267298.1, 377 aa)
Not found in this genome: Gld (COG2303), GntK (COG3265), CutA (COG1529), CutB (COG1319), CutC (COG2080), GckA (COG2379)
